Creatine biosynthesis in Apteryx owenii

Class: Amine and polyamine biosynthesis. Proteins placed by automatic annotation (unreviewed entries).

Sub-pathway: creatine from L-arginine and glycine
Step 1 of 2: glycine amidinotransferase (EC 2.1.4.1). Genes: ENSAOWG00000003895.1 (A0A8B9P3E9)
  L-arginine + glycine = guanidinoacetate + L-ornithine [RHEA:13201]
